MapMan bin: Lipid metabolism > glycerolipid biosynthesis > cardiolipin
Species: Physcomitrium patens
Database: MapMan bin assignment (PLAZA 5.0)
Identifier: 5.2.8
Parent bin: Lipid metabolism > glycerolipid biosynthesis
Child terms with annotated genes: Lipid metabolism > glycerolipid biosynthesis > cardiolipin > cardiolipin synthase (1); Lipid metabolism > glycerolipid biosynthesis > cardiolipin > cardiolipin deacylase (1)

Lipid metabolism > glycerolipid biosynthesis > cardiolipin > cardiolipin synthase (1):
- LOC112289545 (cardiolipin synthase (CMP-forming))

Lipid metabolism > glycerolipid biosynthesis > cardiolipin > cardiolipin deacylase (1):
LOC112286846
